A KEGG organism pathway
Organism: Huiozyma naganishii (Eukaryotes > Fungi > Ascomycetes > Saccharomycetes)
Genes are placed on KEGG's reference pathway by orthology. The organism may not use every step.

Genes:
  KNAG0D04970 (KNAG_0D04970): hypothetical protein [K02999; EC 2.7.7.6]
  KNAG0B00190 (KNAG_0B00190): DNA-directed RNA polymerase I subunit RPA12 [K03000]
  KNAG0A05080 (KNAG_0A05080): DNA-directed RNA polymerase I subunit RPA14 [K03001]
  KNAG0D02320 (KNAG_0D02320): hypothetical protein [K03002; EC 2.7.7.6]
  KNAG0C01180 (KNAG_0C01180): DNA-directed RNA polymerase I subunit RPA34 [K03003]
  KNAG0E00440 (KNAG_0E00440): DNA-directed RNA polymerase I subunit RPA43 [K03004]
  KNAG0F00670 (KNAG_0F00670): DNA-directed RNA polymerase I subunit RPA49 [K03005]
  KNAG0C03970 (KNAG_0C03970): hypothetical protein [K03006; EC 2.7.7.6]
  KNAG0J01450 (KNAG_0J01450): DNA-directed RNA polymerases I, II, and III subunit RPABC5 [K03007]
  KNAG0F02910 (KNAG_0F02910): DNA-directed RNA polymerase II subunit RPB11 [K03008]
  KNAG0H03800 (KNAG_0H03800): DNA-directed RNA polymerases I, II, and III subunit RPABC4 [K03009]
  KNAG0B03910 (KNAG_0B03910): hypothetical protein [K03010; EC 2.7.7.6]
  KNAG0H02700 (KNAG_0H02700): DNA-directed RNA polymerase II subunit RPB3 [K03011]
  KNAG0C02610 (KNAG_0C02610): DNA-directed RNA polymerase II subunit RPB4 [K03012]
  KNAG0K02020 (KNAG_0K02020): DNA-directed RNA polymerases I, II, and III subunit RPABC1 [K03013]
  KNAG0F03990 (KNAG_0F03990): DNA-directed RNA polymerases I, II, and III subunit RPABC2 [K03014]
  KNAG0A03110 (KNAG_0A03110): DNA-directed RNA polymerases I, II, and III subunit RPABC3 [K03016]
  KNAG0F02000 (KNAG_0F02000): DNA-directed RNA polymerase II subunit RPB9 [K03017]
  KNAG0B04240 (KNAG_0B04240): hypothetical protein [K03018; EC 2.7.7.6]
  KNAG0H01160 (KNAG_0H01160): DNA-directed RNA polymerase III subunit RPC11 [K03019]
  KNAG0I02060 (KNAG_0I02060): DNA-directed RNA polymerases I and III subunit RPAC2 [K03020]
  KNAG0A03250 (KNAG_0A03250): hypothetical protein [K03021; EC 2.7.7.6]
  KNAG0H02220 (KNAG_0H02220): DNA-directed RNA polymerase III subunit RPC8 [K03022]
  KNAG0F04020 (KNAG_0F04020): DNA-directed RNA polymerase III subunit RPC3 [K03023]
  KNAG0I02350 (KNAG_0I02350): DNA-directed RNA polymerase III subunit RPC7 [K03024]
  KNAG0I00540 (KNAG_0I00540): DNA-directed RNA polymerase III subunit RPC6 [K03025]
  KNAG0C03890 (KNAG_0C03890): DNA-directed RNA polymerase III subunit RPC4 [K03026]
  KNAG0A07600 (KNAG_0A07600): DNA-directed RNA polymerases I and III subunit RPAC1 [K03027]
  KNAG0C01490 (KNAG_0C01490): DNA-directed RNA polymerase III subunit RPC5 [K14721]
  KNAG0M01420 (KNAG_0M01420): DNA-directed RNA polymerase III subunit RPC9 [K25304]

Name of this pathway: RNA polymerase - Huiozyma naganishii
KEGG pathway kng03020
Class: Genetic Information Processing > Transcription
